L-methionine biosynthesis via de novo pathway in Hymenobacter coccineus

Class: Amino-acid biosynthesis. Proteins placed by automatic annotation (unreviewed entries).

Sub-pathway: L-homoserine from L-aspartate
Step 1 of 3: aspartate kinase (EC 2.7.2.4). Genes: BEN49_16240 (A0A1G1SR17)
  L-aspartate + ATP = 4-phospho-L-aspartate + ADP [RHEA:23776]
Step 2 of 3: aspartate-semialdehyde dehydrogenase (EC 1.2.1.11). Genes: asd (BEN49_24365, A0A1G1TG32)
  L-aspartate 4-semialdehyde + phosphate + NADP(+) = 4-phospho-L-aspartate + NADPH + H(+) [RHEA:24284]

Sub-pathway: L-methionine from L-homocysteine (MetH route)
Step 1 of 1: methionine synthase (EC 2.1.1.13). Genes: BEN49_03420 (A0A1G1SQA5)
  (6S)-5-methyl-5,6,7,8-tetrahydrofolate + L-homocysteine = (6S)-5,6,7,8-tetrahydrofolate + L-methionine [RHEA:11172]

Sub-pathway: O-acetyl-L-homoserine from L-homoserine
Step 1 of 1: homoserine O-acetyltransferase (EC 2.3.1.31). Genes: metXA (BEN49_17495, A0A1G1TME6)
  L-homoserine + acetyl-CoA = O-acetyl-L-homoserine + CoA [RHEA:13701]
